Glutamate metabolism in Clostridium acidisoli DSM 12555
Subsystem of EMBL GEMs Clostridium acidisoli DSM 12555, a genome-scale metabolic model of Clostridium acidisoli DSM 12555. It holds 3 reactions and 4 genes.
The model file names no subsystems; reactions are grouped by the subsystem or pathway that their identifiers have in BiGG, VMH, KEGG or MetaCyc, so a group may be only a fragment of its pathway.

1. Glutamine synthetase (GLNS), EC 6.3.1.2
   ATP + L-Glutamate + Ammonium => ADP + L-Glutamine + H+ + Phosphate  (cytosol)
   Genes: WP_084117545.1

2. Glutamate synthase (NADPH) (GLUSy), EC 1.4.1.13
   2-Oxoglutarate + L-Glutamine + H+ + NADPH => 2 L-Glutamate + NADP+  (cytosol)
   Genes: WP_084114803.1 and WP_084114804.1

3. Glutamate Decarboxylase (GLUDC), EC 4.1.1.15
   L-Glutamate + H+ => 4-Aminobutanoate + CO2  (cytosol)
   Genes: WP_084113498.1